A KEGG organism pathway
Organism: Bacillus wiedmannii (Prokaryotes > Bacteria > Bacilli > Bacillus)
The steps and any description are KEGG's general ones. This genome's genes are matched to them by orthology.

## Interactions and regulation (reference wiring, genes placed by orthology)
  CT694_23610 [iscS]/CT694_23775 [iscS]/CT694_24845 [iscS] activates CT694_08695 [TST].
  CT694_23610 [iscS]/CT694_23775 [iscS]/CT694_24845 [iscS] activates CT694_04415 [tusA].
  moaD binds CT694_11490 [moeB]/CT694_18970 [moeB]/CT694_25285 [moeB].
  moaD activates CT694_11500 [MOCS2B]/CT694_18960 [MOCS2B]/CT694_25265 [MOCS2B].
  CT694_23610 [iscS]/CT694_23775 [iscS]/CT694_24845 [iscS] activates CT694_11490 [moeB]/CT694_18970 [moeB]/CT694_25285 [moeB].
  CT694_23610 [iscS]/CT694_23775 [iscS]/CT694_24845 [iscS] activates CT694_24840 [thiI].
  CT694_24840 [thiI] binds thiF.
  thiS activates thiF.

## Genes
  CT694_23610: cysteine desulfurase [K04487; EC 2.8.1.7]
  CT694_23775: IscS subfamily cysteine desulfurase [K04487; EC 2.8.1.7]
  CT694_24845: cysteine desulfurase [K04487; EC 2.8.1.7]
  CT694_08695: sulfurtransferase [K01011; EC 2.8.1.1, 2.8.1.2]
  CT694_04415: hypothetical protein [K04085; EC 2.8.1.-]
  CT694_23605: tRNA 2-thiouridine(34) synthase MnmA [K00566; EC 2.8.1.13]
  CT694_11500: molybdopterin (MPT) converting factor, subunit 2 [K03635; EC 2.8.1.12]
  CT694_18960: molybdopterin (MPT) converting factor, subunit 2 [K03635; EC 2.8.1.12]
  CT694_25265: molybdopterin (MPT) converting factor, subunit 2 [K03635; EC 2.8.1.12]
  moaA (CT694_11485): GTP 3',8-cyclase MoaA [K03639; EC 4.1.99.22]
  moaA (CT694_18985): GTP 3',8-cyclase MoaA [K03639; EC 4.1.99.22]
  moaA (CT694_25290): GTP 3',8-cyclase MoaA [K03639; EC 4.1.99.22]
  moaD (CT694_11505): molybdopterin converting factor subunit 1 [K03636]
  moaD (CT694_18955): molybdopterin converting factor subunit 1 [K03636]
  moaD (CT694_25260): molybdopterin converting factor subunit 1 [K03636]
  CT694_11490: thiamine biosynthesis protein MoeB [K21029; EC 2.7.7.80]
  CT694_18970: thiamine biosynthesis protein MoeB [K21029; EC 2.7.7.80]
  CT694_25285: thiamine biosynthesis protein MoeB [K21029; EC 2.7.7.80]
  moaC (CT694_25280): cyclic pyranopterin monophosphate synthase MoaC [K03637; EC 4.6.1.17]
  CT694_25475: molybdenum cofactor biosynthesis protein MoaB [K03638; EC 2.7.7.75]
  CT694_24840: tRNA 4-thiouridine(8) synthase ThiI [K03151; EC 2.8.1.4]
  thiS (CT694_04190): sulfur carrier protein ThiS [K03154]
  thiF (CT694_04200): thiazole biosynthesis adenylyltransferase ThiF [K03148; EC 2.7.7.73]

The pathway described above: Sulfur relay system - Bacillus wiedmannii
KEGG pathway bwd04122
Class: Genetic Information Processing > Folding, sorting and degradation

Ubiquitin and ubiquitin-like proteins (Ubls) are signalling messengers that control many cellular functions, such as cell proliferation, apoptosis, and DNA repair. It is suggested that Ub-protein modification evolved from prokaryotic sulfurtransfer systems. Molybdenum cofactor (Moco) and thiamin are sulfur-containing cofactors whose biosynthesis includes a key sulfur transfer step that uses unique sulfur carrier proteins, MoaD and ThiS. Ubiquitin, MoaD, and ThiS are all structurally related proteins whose C-termini are activated through adenylation by homologous E1-like enzymes. s2T biosynthesis may share similar chemistry with Moco and thiamin synthesis. In Saccharomyces cerevisiae, Urm1 and Uba4 function as part of a ubl protein conjugation system, though they have sequence homology to bacterial sulfur-transfer enzymes and the ability to function in sulfur transfer.
